One subsystem of EMBL GEMs Devosia psychrophila Cr7 05, a genome-scale metabolic model of Devosia psychrophila Cr7 05: 7 reactions and 5 genes.
The model file names no subsystems; reactions are grouped by the subsystem or pathway that their identifiers have in BiGG, VMH, KEGG or MetaCyc, so a group may be only a fragment of its pathway.

1. Acyl Carrier Protein Synthase, EC 3.6.1.-
   Coenzyme A + H2O => 2 H+ + Pantetheine 4'-phosphate + Adenosine 3',5'-bisphosphate  (cytosol)
   Genes: WP_046172211.1

2. Hydroxymethylpyrimidine kinase (CTP)
   4-Amino-5-hydroxymethyl-2-methylpyrimidine + CTP => 4-Amino-2-methyl-5-phosphomethylpyrimidine + CDP + H+  (cytosol)
   Genes: WP_046169921.1

3. Hydroxymethylpyrimidine kinase (UTP)
   4-Amino-5-hydroxymethyl-2-methylpyrimidine + UTP => 4-Amino-2-methyl-5-phosphomethylpyrimidine + H+ + UDP  (cytosol)
   Genes: WP_046169921.1

4. Hydroxymethylpyrimidine kinase (GTP)
   4-Amino-5-hydroxymethyl-2-methylpyrimidine + GTP => 4-Amino-2-methyl-5-phosphomethylpyrimidine + GDP + H+  (cytosol)
   Genes: WP_046169921.1

5. Phosphopantothenate-cysteine ligase, EC 6.3.2.5
   D-4'-Phosphopantothenate + CTP + L-Cysteine => N-((R)-4-Phosphopantothenoyl)-L-cysteine + CDP + H+ + Phosphate  (cytosol)
   Genes: WP_046169916.1

6. Oxygen Independent coproporphyrinogen-III oxidase
   2 S-Adenosyl-L-methionine + Coproporphyrinogen III + 2 Nicotinamide adenine dinucleotide phosphate - reduced + 2 Ferredoxin (oxidized form 4:2) => 2 CO2 + 2 5'-Deoxyadenosine + 2 H+ + 2 L-Methionine + 2 Nicotinamide adenine dinucleotide phosphate + Protoporphyrinogen IX + 2 Ferredoxin (reduced form 4:2)  (cytosol)
   Genes: WP_046172598.1

7. 2C-methyl-D-erythritol 2,4 cyclodiphosphate dehydratase
   2-C-methyl-D-erythritol 2,4-cyclodiphosphate + H+ + Ferredoxin (reduced form 4:2) => 1-hydroxy-2-methyl-2-(E)-butenyl 4-diphosphate + H2O + Ferredoxin (oxidized form 4:2)  (cytosol)
   Genes: WP_046171380.1

Genes: WP_046172211.1, WP_046172598.1, WP_046169921.1, WP_046171380.1, WP_046169916.1

Subsystem: Vitamins and Cofactor Biosynthesis